Starch and sucrose metabolism - Brucella pinnipedialis B2/94
KEGG pathway bpp00500
Organism: Brucella pinnipedialis B2/94 (Prokaryotes > Bacteria > Alphaproteobacteria > Brucella)
Genes are placed on KEGG's reference pathway by orthology. The organism may not use every step.
Class: Metabolism > Carbohydrate metabolism

Reactions:
  D-Glucose 1-phosphate => UDP-glucose. UTP + D-Glucose 1-phosphate <=> Diphosphate + UDP-glucose (R00289, EC 2.7.7.9). Catalysed by UTP--glucose-1-phosphate uridylyltransferase: galU (BPI_II73).
  D-Glucose 1-phosphate <=> D-Glucose 6-phosphate (R08639, EC 5.4.2.2). Catalysed by phosphoglucomutase: pgm (BPI_I59).
  D-Glucose 1-phosphate => CDP-glucose. CTP + D-Glucose 1-phosphate <=> Diphosphate + CDP-glucose (R00956, EC 2.7.7.33). Catalysed by glucose-1-phosphate cytidylyltransferase: BPI_II421.
  D-Glucose => D-Glucose 6-phosphate. ATP + D-Glucose <=> ADP + D-Glucose 6-phosphate (R00299, EC 2.7.1.2). Catalysed by glucokinase: glk (BPI_II1105).
  D-Glucose 6-phosphate <=> D-Fructose 6-phosphate (R00771, EC 5.3.1.9). Catalysed by glucose-6-phosphate isomerase: pgi (BPI_I320).
  D-Fructose => D-Fructose 6-phosphate. ATP + D-Fructose <=> ADP + D-Fructose 6-phosphate (R00760, EC 2.7.1.4). Catalysed by fructokinase: cscK (BPI_I116).
